Streptomycin biosynthesis - Stieleria magnilauensis
KEGG pathway smae00521
Organism: Stieleria magnilauensis (Prokaryotes > Bacteria > Planctomycetota > Stieleria)
The steps and any description are KEGG's general ones. This genome's genes are matched to them by orthology.
Only part of this genome's gene assignments is listed here.
Class: Metabolism > Biosynthesis of other secondary metabolites

Streptomycin is an aminocyclitol-aminoglycoside antibiotic produced by Streptomyces griseus. Streptomycin consists of aminocyclitol (streptidine), 6-deoxyhexose (streptose), and N-methyl-L-glucosamine moieties, which are formed by independent biosynthetic pathways. All of the moieties are derived from D-glucose. The streptidine moiety is synthesized via myo-inositol, which is then oxidized at C-1 and transaminated to give scyllo-inosamine. After phosphorylation, the compound is transamidinated by arginine. The same procedure is repeated at the C-3 position. The streptose moiety is made from D-glucose via a dTDP-glucose pathway. The exact biosynthetic route for the N-methyl-L-glucosamine moiety is unknown, though the biosynthetic gene cluster have been proposed.

dTDP-L-Rha biosynthesis, Glc-1P => dTDP-L-Rha (module M00793, partly present):
1) D-Glucose 1-phosphate => dTDP-glucose. dTTP + D-Glucose 1-phosphate <=> Diphosphate + dTDP-glucose (R02328, EC 2.7.7.24). Catalysed by glucose-1-phosphate thymidylyltransferase: rmlA1 (TBK1r_29190).
2) dTDP-glucose => dTDP-4-oxo-6-deoxy-D-glucose. dTDP-glucose <=> dTDP-4-oxo-6-deoxy-D-glucose + H2O (R06513, EC 4.2.1.46). Catalysed by dTDP-glucose 4,6-dehydratase: rffG (TBK1r_29200).
3) dTDP-4-oxo-6-deoxy-D-glucose => dTDP-4-dehydro-beta-L-rhamnose. Reaction R06514.
4) dTDP-4-dehydro-beta-L-rhamnose => dTDP-L-rhamnose. Reaction R02777.

Further reactions:
* D-Glucose 1-phosphate <=> D-Glucose 6-phosphate (R08639, EC 5.4.2.2). Catalysed by phosphoglucomutase: pgcA (TBK1r_57580).
* 1D-myo-Inositol 3-phosphate => myo-Inositol. 1D-myo-Inositol 3-phosphate + H2O <=> myo-Inositol + Orthophosphate (R01187, EC 3.1.3.25). Catalysed by myo-inositol-1(or 4)-monophosphatase: suhB_1 (TBK1r_29300), suhB_2 (TBK1r_58560).
* myo-Inositol => 2,4,6/3,5-Pentahydroxycyclohexanone. myo-Inositol + NAD+ <=> 2,4,6/3,5-Pentahydroxycyclohexanone + NADH + H+ (R01183, EC 1.1.1.18). Catalysed by myo-inositol 2-dehydrogenase / D-chiro-inositol 1-dehydrogenase: afr_3 (TBK1r_08870), iolG_9 (TBK1r_12860).
* D-Glucose => D-Glucose 6-phosphate. ATP + D-Glucose <=> ADP + D-Glucose 6-phosphate (R00299, EC 2.7.1.2). Catalysed by glucokinase: glcK_1 (TBK1r_33250), glcK_2 (TBK1r_38330), mak (TBK1r_55500), glcK_3 (TBK1r_71390).
